Malonyl-CoA biosynthesis in Magnetospirillum aberrantis SpK

Class: Lipid metabolism. Proteins placed by automatic annotation (unreviewed entries).

Sub-pathway: malonyl-CoA from acetyl-CoA
Step 1 of 1: biotin carboxylase (EC 6.3.4.14). Genes: accC (G4223_03880, A0A7C9UT02)
  N(6)-biotinyl-L-lysyl-[protein] + hydrogencarbonate + ATP = N(6)-carboxybiotinyl-L-lysyl-[protein] + ADP + phosphate + H(+) [RHEA:13501]
Step 1 of 1: acetyl-CoA carboxytransferase (EC 2.1.3.15). Genes: accD (G4223_12145, A0A7C9QUL0), accA (G4223_00890, A0A7C9UWU5)
  N(6)-carboxybiotinyl-L-lysyl-[protein] + acetyl-CoA = N(6)-biotinyl-L-lysyl-[protein] + malonyl-CoA [RHEA:54728]
